Organism: Clostridium botulinum A str. Hall. Proteins placed by automatic annotation (unreviewed entries).

Sub-pathway: propanoate from L-threonine
Step 1 of 4: threonine ammonia-lyase (EC 4.3.1.19). Genes: tdcB (CBO3502, A5I7M9)
  L-threonine = 2-oxobutanoate + NH4(+) [RHEA:22108]

Pathway: L-threonine degradation via propanoate pathway (amino-acid degradation) in Clostridium botulinum A str. Hall.
